MapMan bin: RNA processing > ribonuclease activities > RNA-dependent RNase P complex > component RPP14/POP5
Species: Oryza brachyantha
Database: MapMan bin assignment (PLAZA 5.0)
Identifier: 16.6.3.5
Parent bin: RNA processing > ribonuclease activities > RNA-dependent RNase P complex

Genes assigned to this bin (1):
- LOC102719196 (probable ribonuclease P/MRP protein subunit POP5)
